Organism: Microbacterium hatanonis. Proteins placed by automatic annotation (unreviewed entries).

Sub-pathway: menaquinol from 1,4-dihydroxy-2-naphthoate
Step 1 of 2: 1,4-dihydroxy-2-naphthoate polyprenyltransferase (EC 2.5.1.74). Genes: menA (FVP77_00805, A0A5C8HYY0)
  an all-trans-polyprenyl diphosphate + 1,4-dihydroxy-2-naphthoate + H(+) = a 2-demethylmenaquinol + CO2 + diphosphate [RHEA:26478]
Step 2 of 2: demethylmenaquinone methyltransferase (EC 2.1.1.163). Genes: menG (FVP77_00855, A0A5C8HYZ2)
  a 2-demethylmenaquinol + S-adenosyl-L-methionine = a menaquinol + S-adenosyl-L-homocysteine + H(+) [RHEA:42640]

Not placed at a step:
Member: o-succinylbenzoate synthase (EC 4.2.1.113). Genes: menC (FVP77_00785, A0A5C8I1Z9)
  (1R,6R)-6-hydroxy-2-succinyl-cyclohexa-2,4-diene-1-carboxylate = 2-succinylbenzoate + H2O [RHEA:10196]
Member: 2-succinyl-5-enolpyruvyl-6-hydroxy-3-cyclohexene-1-carboxylic-acid synthase (EC 2.2.1.9). Genes: menD (FVP77_00820, A0A5C8I1J4)
  isochorismate + 2-oxoglutarate + H(+) = 5-enolpyruvoyl-6-hydroxy-2-succinyl-cyclohex-3-ene-1-carboxylate + CO2 [RHEA:25593]
Member: 1,4-dihydroxy-2-naphthoyl-CoA synthase (EC 4.1.3.36). Genes: menB (FVP77_00795, A0A5C8HZM5)
  2-succinylbenzoyl-CoA + H(+) = 1,4-dihydroxy-2-naphthoyl-CoA + H2O [RHEA:26562]
Other members. Genes: menC (FVP77_13380, A0A5C8HXX9)

Pathway: menaquinone biosynthesis (quinol/quinone metabolism) in Microbacterium hatanonis.
